# Polyketide sugar unit biosynthesis - Candidatus Protochlamydia amoebophila
KEGG pathway pcu00523
Organism: Candidatus Protochlamydia amoebophila (Prokaryotes > Bacteria > Chlamydiota > Protochlamydia)
The steps and any description are KEGG's general ones. This genome's genes are matched to them by orthology.
Class: Metabolism > Metabolism of terpenoids and polyketides

## dTDP-L-Rha biosynthesis, Glc-1P => dTDP-L-Rha (module M00793, complete in this genome)
(1) D-Glucose 1-phosphate => dTDP-glucose. dTTP + D-Glucose 1-phosphate <=> Diphosphate + dTDP-glucose (R02328, EC 2.7.7.24). Catalysed by glucose-1-phosphate thymidylyltransferase: PC_RS00595.
(2) dTDP-glucose => dTDP-4-oxo-6-deoxy-D-glucose. dTDP-glucose <=> dTDP-4-oxo-6-deoxy-D-glucose + H2O (R06513, EC 4.2.1.46). Catalysed by dTDP-glucose 4,6-dehydratase: PC_RS00610.
(3) dTDP-4-oxo-6-deoxy-D-glucose <=> dTDP-4-dehydro-beta-L-rhamnose (R06514, EC 5.1.3.13). Catalysed by dTDP-4-dehydrorhamnose 3,5-epimerase: PC_RS00600.
(4) dTDP-4-dehydro-beta-L-rhamnose => dTDP-L-rhamnose. dTDP-L-rhamnose + NADP+ <=> dTDP-4-dehydro-beta-L-rhamnose + NADPH + H+ (R02777, EC 1.1.1.133). Catalysed by dTDP-4-dehydrorhamnose reductase: PC_RS00605.

## Modules complete in this genome
dTDP-L-Rha biosynthesis, Glc-1P => dTDP-L-Rha (M00793)
